A KEGG organism pathway
Organism: Clostridium fermenticellae (Prokaryotes > Bacteria > Clostridia > Clostridium)
Genes are placed on KEGG's reference pathway by orthology. The organism may not use every step.

[Interactions and regulation (reference wiring, genes placed by orthology)]
  Orthophosphate is linked to the complex of pstB + pstA + pstC + D4Z93_05505 [pstS] (relation type not given).
  Taurine is linked to the complex of D4Z93_02930 [tauB] + D4Z93_02920 [tauC] + D4Z93_02925 [tauA] (relation type not given).
  S-Methyl-L-cysteine is linked to the complex of D4Z93_10530 [yxeO] + D4Z93_10535 [yxeN] + D4Z93_10540 [yxeM] (relation type not given).
  Betaine/Choline/L-Proline is linked to the complex of D4Z93_03805 [opuA] + D4Z93_03810 [opuC] (relation type not given).
  Bacitracin is linked to the complex of D4Z93_02085 [braD] + D4Z93_02080 [braE] (relation type not given).
  Melibiose/Raffinose/Isomaltotriose is linked to D4Z93_03985 [msmE] (relation type not given).
  D-Methionine is linked to the complex of D4Z93_06340 [metN] + D4Z93_06345 [metI] + D4Z93_06350 [metQ]/D4Z93_06355 [metQ]/D4Z93_06360 [metQ] (relation type not given).
  Oligopeptide is linked to D4Z93_04230 [oppA]/D4Z93_03135 [oppA] (relation type not given).
  Zinc cation is linked to the complex of D4Z93_05100 [znuC] + D4Z93_05105 [znuB] + D4Z93_02965 [znuA]/D4Z93_05095 [znuA] (relation type not given).
  Cobalt ion is linked to the complex of cbiQ/D4Z93_02105 [cbiQ] + cbiM/D4Z93_11290 [cbiM] + D4Z93_02110 [cbiO]/D4Z93_11305 [cbiO] + D4Z93_11295 [cbiN] (relation type not given).
  Nickel is linked to the complex of cbiQ/D4Z93_02105 [cbiQ] + cbiM/D4Z93_11290 [cbiM] + D4Z93_02110 [cbiO]/D4Z93_11305 [cbiO] (relation type not given).
  Biotin is linked to D4Z93_08185 [bioY] (relation type not given).
  Biotin is linked to the complex of D4Z93_01475 [ecfT] + D4Z93_01465 [ecfA1] + D4Z93_08185 [bioY] + D4Z93_01470 [ecfA2] (relation type not given).

[Genes]
  D4Z93_02925: aliphatic sulfonate ABC transporter substrate-binding protein [K15551]
  D4Z93_02920: ABC transporter permease subunit [K15552]
  D4Z93_02930: ABC transporter ATP-binding protein [K10831; EC 7.6.2.7]
  D4Z93_03810: ABC transporter permease subunit [K05845]
  D4Z93_03805: ATP-binding cassette domain-containing protein [K05847; EC 7.6.2.9]
  D4Z93_03985: carbohydrate ABC transporter substrate-binding protein [K10117]
  D4Z93_05505: phosphate ABC transporter substrate-binding protein [K02040]
  pstC (D4Z93_05510): phosphate ABC transporter permease subunit PstC [K02037]
  pstA (D4Z93_05515): phosphate ABC transporter permease PstA [K02038]
  pstB (D4Z93_05520): phosphate ABC transporter ATP-binding protein [K02036; EC 7.3.2.1]
  D4Z93_10540: amino acid ABC transporter substrate-binding protein [K16961]
  D4Z93_10535: amino acid ABC transporter permease [K16962]
  D4Z93_10530: amino acid ABC transporter ATP-binding protein [K16963]
  D4Z93_06350: MetQ/NlpA family ABC transporter substrate-binding protein [K02073]
  D4Z93_06355: MetQ/NlpA family ABC transporter substrate-binding protein [K02073]
  D4Z93_06360: MetQ/NlpA family ABC transporter substrate-binding protein [K02073]
  D4Z93_06345: ABC transporter permease [K02072]
  D4Z93_06340: methionine ABC transporter ATP-binding protein [K02071]
  D4Z93_04230: peptide ABC transporter substrate-binding protein [K15580]
  D4Z93_03135: peptide ABC transporter substrate-binding protein [K15580]
  D4Z93_02965: ABC transporter substrate-binding protein [K09815]
  D4Z93_05095: ABC transporter substrate-binding protein [K09815]
  D4Z93_05105: metal ABC transporter permease [K09816]
  D4Z93_05100: metal ABC transporter ATP-binding protein [K09817; EC 7.2.2.20]
  D4Z93_11295: hypothetical protein [K02009]
  cbiM (D4Z93_02100): cobalt transporter CbiM [K02007]
  D4Z93_11290: energy-coupling factor ABC transporter permease [K02007]
  D4Z93_02105: energy-coupling factor transporter transmembrane protein EcfT [K02008]
  cbiQ (D4Z93_11300): cobalt ECF transporter T component CbiQ [K02008]
  D4Z93_02110: ABC transporter ATP-binding protein [K02006]
  D4Z93_11305: ATP-binding cassette domain-containing protein [K02006]
  D4Z93_08185: biotin transporter BioY [K03523]
  D4Z93_01475: energy-coupling factor transporter transmembrane protein EcfT [K16785]
  D4Z93_01465: energy-coupling factor transporter ATPase [K16786; EC 7.-.-.-]
  D4Z93_01470: energy-coupling factor transporter ATPase [K16787; EC 7.-.-.-]
  D4Z93_10125: lantibiotic immunity ABC transporter MutE/EpiE family permease subunit [K20491]
  D4Z93_10120: lantibiotic immunity ABC transporter MutG family permease subunit [K20492]
  D4Z93_10130: lantibiotic protection ABC transporter ATP-binding subunit [K20490]
  D4Z93_02080: ABC transporter permease [K19084]
  D4Z93_02085: ABC transporter ATP-binding protein [K19083]
  D4Z93_02030: ABC transporter permease [K09811]
  ftsE (D4Z93_02025): cell division ATP-binding protein FtsE [K09812]
  D4Z93_02440: ABC transporter ATP-binding protein [K18887]
  D4Z93_11160: ABC transporter ATP-binding protein [K18887]
  D4Z93_11165: ABC transporter ATP-binding protein [K18888]
  D4Z93_02445: ABC transporter ATP-binding protein [K18888]
  abc-f (D4Z93_07765): ABC-F type ribosomal protection protein [K18231]

This pathway is ABC transporters - Clostridium fermenticellae.
KEGG pathway cfer02010
Class: Environmental Information Processing > Membrane transport
